One subsystem of EMBL GEMs Acinetobacter tandoii DSM 14970 CIP 107469, a genome-scale metabolic model of Acinetobacter tandoii DSM 14970 CIP 107469: 3 reactions and 2 genes.
The model file names no subsystems; reactions are grouped by the subsystem or pathway that their identifiers have in BiGG, VMH, KEGG or MetaCyc, so a group may be only a fragment of its pathway.

1. Dihydroneopterin aldolase
   Dihydroneopterin -> Glycolaldehyde + 2 Amino 4 hydroxy 6 hydroxymethyl 7 8 dihydropteridine  (cytosol)

2. Dihydropteroate synthase
   4-Aminobenzoate + 2 Amino 4 hydroxy 6 hydroxymethyl 7 8 dihydropteridine -> Dihydropteroate + H2O  (cytosol)
   Genes: WP_016167040.1

3. PABB, EC 2.6.1.85
   Chorismate + Ammonium -> 4-amino-4-deoxychorismate + H2O  (cytosol)
   Genes: WP_016167318.1

Genes: WP_016167040.1, WP_016167318.1

Subsystem: Folate biosynthesis